Alpha-ribazole biosynthesis in Hyphomonas johnsonii MHS-2

Class: Nucleoside biosynthesis. Proteins placed by automatic annotation (unreviewed entries).

Sub-pathway: alpha-ribazole from 5,6-dimethylbenzimidazole
Step 1 of 2: nicotinate-nucleotide--dimethylbenzimidazole phosphoribosyltransferase (EC 2.4.2.21). Genes: HJO_03835 (A0A059FUW5)
  5,6-dimethylbenzimidazole + nicotinate beta-D-ribonucleotide = alpha-ribazole 5'-phosphate + nicotinate + H(+) [RHEA:11196]
